Organism: Leeuwenhoekiella blandensis MED217. Proteins placed by automatic annotation (unreviewed entries).

Sub-pathway: malonyl-CoA from acetyl-CoA
Step 1 of 1: biotin carboxylase (EC 6.3.4.14). Genes: MED217_18641 (A3XRD6)
  N(6)-biotinyl-L-lysyl-[protein] + hydrogencarbonate + ATP = N(6)-carboxybiotinyl-L-lysyl-[protein] + ADP + phosphate + H(+) [RHEA:13501]
Step 1 of 1: acetyl-CoA carboxytransferase (EC 2.1.3.15). Genes: accA (MED217_05052, A3XJA2), accD (MED217_04792, A3XJF4)
  N(6)-carboxybiotinyl-L-lysyl-[protein] + acetyl-CoA = N(6)-biotinyl-L-lysyl-[protein] + malonyl-CoA [RHEA:54728]

Pathway: malonyl-CoA biosynthesis (lipid metabolism) in Leeuwenhoekiella blandensis MED217.
